MapMan bin: Solute transport > primary active transport > ABC superfamily > ABC2 family > subfamily ABCA transporter
Species: Chara braunii
Database: MapMan bin assignment (PLAZA 5.0)
Identifier: 24.1.3.2.1
Parent bin: Solute transport > primary active transport > ABC superfamily > ABC2 family

Genes assigned to this bin (10):
CBR_g19654, CBR_g12441, CBR_g12446, CBR_g19522, CBR_g42101, CBR_g8373, CBR_g21052, CBR_g44946, CBR_g29620, CBR_g38217
